Acetyl-CoA biosynthesis in Pseudoalteromonas byunsanensis

Class: Metabolic intermediate biosynthesis. Proteins placed by automatic annotation (unreviewed entries).

Sub-pathway: acetyl-CoA from acetate
Step 1 of 2: acetate kinase (EC 2.7.2.1). Genes: ackA (BIW53_02535, A0A1S1NFI3)
  acetate + ATP = acetyl phosphate + ADP [RHEA:11352]
Step 2 of 2: phosphate acetyltransferase (EC 2.3.1.8). Genes: BIW53_02530 (A0A1S1N7E2)
  acetyl-CoA + phosphate = acetyl phosphate + CoA [RHEA:19521]
